L-proline degradation into L-glutamate in Streptomyces griseorubiginosus

Class: Amino-acid degradation. Proteins placed by automatic annotation (unreviewed entries).

Sub-pathway: L-glutamate from L-proline
Step 1 of 2: proline dehydrogenase (EC 1.5.5.2). Genes: AQJ54_05595 (A0A117R4G1)
  L-proline + a quinone = (S)-1-pyrroline-5-carboxylate + a quinol + H(+) [RHEA:23784]
Step 2 of 2: L-glutamate gamma-semialdehyde dehydrogenase (EC 1.2.1.88). Genes: AQJ54_05600 (A0A101SAF3)
  L-glutamate 5-semialdehyde + NAD(+) + H2O = L-glutamate + NADH + 2 H(+) [RHEA:30235]
